(R)-pantothenate biosynthesis in Azospirillum oryzae

Class: Cofactor biosynthesis. Proteins placed by automatic annotation (unreviewed entries).

Sub-pathway: (R)-pantoate from 3-methyl-2-oxobutanoate
Step 1 of 2: 3-methyl-2-oxobutanoate hydroxymethyltransferase (EC 2.1.2.11). Genes: panB (HUE56_14740, A0A6N1AUM6)
  (6R)-5,10-methylene-5,6,7,8-tetrahydrofolate + 3-methyl-2-oxobutanoate + H2O = 2-dehydropantoate + (6S)-5,6,7,8-tetrahydrofolate [RHEA:11824]
Step 2 of 2: 2-dehydropantoate 2-reductase (EC 1.1.1.169). Genes: HUE56_27240 (A0A6N1ASB9)
  (R)-pantoate + NADP(+) = 2-dehydropantoate + NADPH + H(+) [RHEA:16233]

Sub-pathway: beta-alanine from L-aspartate
Step 1 of 1: aspartate 1-decarboxylase (EC 4.1.1.11). Genes: panD (HUE56_27780, A0A6N1ARN6)
  L-aspartate + H(+) = beta-alanine + CO2 [RHEA:19497]

Sub-pathway: (R)-pantothenate from (R)-pantoate and beta-alanine
Step 1 of 1: pantoate--beta-alanine ligase (AMP-forming) (EC 6.3.2.1). Genes: panC (HUE56_27165, A0A6N1AS46)
  (R)-pantoate + beta-alanine + ATP = (R)-pantothenate + AMP + diphosphate + H(+) [RHEA:10912]
